L-methionine biosynthesis via de novo pathway in Chryseobacterium defluvii

Class: Amino-acid biosynthesis. Proteins placed by automatic annotation (unreviewed entries).

Sub-pathway: L-homocysteine from O-succinyl-L-homoserine
Step 1 of 1. Genes: metZ (BCF58_2544, A0A495S9X7), metZ (HNP38_001747, A0A840KAJ1)
  O-succinyl-L-homoserine + hydrogen sulfide = L-homocysteine + succinate [RHEA:27826]

Sub-pathway: L-homoserine from L-aspartate
Step 1 of 3: aspartate kinase (EC 2.7.2.4). Genes: BCF58_0719 (A0A495SN41), HNP38_001310 (A0A840KDG9)
  L-aspartate + ATP = 4-phospho-L-aspartate + ADP [RHEA:23776]
Step 2 of 3: aspartate-semialdehyde dehydrogenase (EC 1.2.1.11). Genes: asd (BCF58_2736, A0A495S8V8), asd (HNP38_001954, A0A840KF60)
  L-aspartate 4-semialdehyde + phosphate + NADP(+) = 4-phospho-L-aspartate + NADPH + H(+) [RHEA:24284]
Step 3 of 3: homoserine dehydrogenase (EC 1.1.1.3). Genes: BCF58_2545 (A0A495S8D5), HNP38_001748 (A0A840KHR9)
  L-homoserine + NAD(+) = L-aspartate 4-semialdehyde + NADH + H(+) [RHEA:15757]
  L-homoserine + NADP(+) = L-aspartate 4-semialdehyde + NADPH + H(+) [RHEA:15761]

Sub-pathway: L-methionine from L-homocysteine (MetE route)
Step 1 of 1: 5-methyltetrahydropteroyltriglutamate--homocysteine S-methyltransferase (EC 2.1.1.14). Genes: metE (HNP38_000951, A0A840K8Q3)
  5-methyltetrahydropteroyltri-L-glutamate + L-homocysteine = tetrahydropteroyltri-L-glutamate + L-methionine [RHEA:21196]

Sub-pathway: L-methionine from L-homocysteine (MetH route)
Step 1 of 1: methionine synthase (EC 2.1.1.13). Genes: BCF58_2541 (A0A495S9D6), HNP38_001743 (A0A840KEP6)
  (6S)-5-methyl-5,6,7,8-tetrahydrofolate + L-homocysteine = (6S)-5,6,7,8-tetrahydrofolate + L-methionine [RHEA:11172]
